N(7)-methylguanine-tRNA biosynthesis in Idiomarina zobellii

Class: tRNA modification. Proteins placed by automatic annotation (unreviewed entries).

Member: tRNA (guanine(46)-N(7))-methyltransferase (EC 2.1.1.33). Genes: trmB (AFK76_09115, A0A837NGZ2)
  guanosine(46) in tRNA + S-adenosyl-L-methionine = N(7)-methylguanosine(46) in tRNA + S-adenosyl-L-homocysteine [RHEA:42708]
